# Vesicle trafficking > post-Golgi trafficking > vesicle tethering > TRAPP-II complex-specific components > component TRS120/VAN4

Organism: Lactuca sativa
Source: MapMan bin assignment (PLAZA 5.0)

Genes assigned to this bin (2):
- Lsat_1_v5_gn_1_43861
- Lsat_1_v5_gn_6_115440

Identifier: 22.3.4.6.1
Parent bin: Vesicle trafficking > post-Golgi trafficking > vesicle tethering > TRAPP-II complex-specific components
